Organism: Mycobacterium dioxanotrophicus. Proteins placed by automatic annotation (unreviewed entries).

Sub-pathway: dimethylallyl diphosphate from (2E)-4-hydroxy-3-methylbutenyl diphosphate
Step 1 of 1: 4-hydroxy-3-methylbut-2-enyl diphosphate reductase (EC 1.17.7.4). Genes: ispH (BTO20_08385, A0A1Y0C0E9)
  isopentenyl diphosphate + 2 oxidized [2Fe-2S]-[ferredoxin] + H2O = (2E)-4-hydroxy-3-methylbut-2-enyl diphosphate + 2 reduced [2Fe-2S]-[ferredoxin] + 2 H(+) [RHEA:24488]
  dimethylallyl diphosphate + 2 oxidized [2Fe-2S]-[ferredoxin] + H2O = (2E)-4-hydroxy-3-methylbut-2-enyl diphosphate + 2 reduced [2Fe-2S]-[ferredoxin] + 2 H(+) [RHEA:24825]

Pathway: dimethylallyl diphosphate biosynthesis (isoprenoid biosynthesis) in Mycobacterium dioxanotrophicus.
